One subsystem of EMBL GEMs Paenibacillus darwinianus Br, a genome-scale metabolic model of Paenibacillus darwinianus Br: 105 reactions and 11 genes.
The model file names no subsystems; reactions are grouped by the subsystem or pathway that their identifiers have in BiGG, VMH, KEGG or MetaCyc, so a group may be only a fragment of its pathway.

1. Acyl-(acyl carrier protein):phosphate acyltransferase (C12:0)
   Dodecanoyl-ACP (n-C12:0ACP) + H+ + Phosphate -> Acyl carrier protein + Dodecanoly-phosphate (n-C12:0)  (cytosol)
   Genes: WP_036583874.1

2. Acyl-phosphate:glycerol-3-phosphate acyltransferase (C12:0)
   Dodecanoly-phosphate (n-C12:0) + Glycerol 3-phosphate -> 1-dodecanoyl-sn-glycerol 3-phosphate + H+ + Phosphate  (cytosol)
   Genes: WP_036667083.1

3. 1-tetradecanoyl-sn-glycerol 3-phosphate O-acyltransferase (n-C12:0), EC 2.3.1.51
   1-dodecanoyl-sn-glycerol 3-phosphate + Dodecanoyl-ACP (n-C12:0ACP) -> Acyl carrier protein + 1,2-didodecanoyl-sn-glycerol 3-phosphate  (cytosol)

4. CDP-diacylglycerol synthetase (n-C12:0), EC 2.7.7.41
   CTP + H+ + 1,2-didodecanoyl-sn-glycerol 3-phosphate -> CDP-1,2-didodecanoylglycerol + Diphosphate  (cytosol)
   Genes: WP_036579332.1

5. Phosphatidylglycerol synthase (n-C12:0), EC 2.7.8.5
   CDP-1,2-didodecanoylglycerol + Glycerol 3-phosphate -> CMP + H+ + Phosphatidylglycerophosphate (didodecanoyl, n-C12:0)  (cytosol)
   Genes: WP_036579388.1

6. Phosphatidylglycerol phosphate phosphatase (n-C14:0), EC 3.1.3.27
   H2O + Phosphatidylglycerophosphate (didodecanoyl, n-C12:0) -> Phosphatidylglycerol (didodecanoyl, n-C12:0) + Phosphate  (cytosol)

7. Acyl-(acyl carrier protein):phosphate acyltransferase (C14:0)
   H+ + Myristoyl-ACP (n-C14:0ACP) + Phosphate -> Acyl carrier protein + Tetradecanoyl-phosphate (n-C14:0)  (cytosol)
   Genes: WP_036583874.1

8. Acyl-phosphate:glycerol-3-phosphate acyltransferase (C14:0)
   Glycerol 3-phosphate + Tetradecanoyl-phosphate (n-C14:0) -> 1-tetradecanoyl-sn-glycerol 3-phosphate + H+ + Phosphate  (cytosol)
   Genes: WP_036667083.1

9. 1-tetradecanoyl-sn-glycerol 3-phosphate O-acyltransferase (n-C14:0), EC 2.3.1.51
   1-tetradecanoyl-sn-glycerol 3-phosphate + Myristoyl-ACP (n-C14:0ACP) -> Acyl carrier protein + 1,2-ditetradecanoyl-sn-glycerol 3-phosphate  (cytosol)

10. CDP-diacylglycerol synthetase (n-C14:0), EC 2.7.7.41
   CTP + H+ + 1,2-ditetradecanoyl-sn-glycerol 3-phosphate -> CDP-1,2-ditetradecanoylglycerol + Diphosphate  (cytosol)
   Genes: WP_036579332.1

11. Phosphatidylglycerol synthase (n-C14:0)
   CDP-1,2-ditetradecanoylglycerol + Glycerol 3-phosphate -> CMP + H+ + Phosphatidylglycerophosphate (ditetradecanoyl, n-C14:0)  (cytosol)
   Genes: WP_036579388.1

12. Phosphatidylglycerol phosphate phosphatase (n-C14:0)
   H2O + Phosphatidylglycerophosphate (ditetradecanoyl, n-C14:0) -> Phosphatidylglycerol (ditetradecanoyl, n-C14:0) + Phosphate  (cytosol)

13. Acyl-(acyl carrier protein):phosphate acyltransferase (C14:1)
   H+ + Phosphate + Cis-tetradec-7-enoyl-[acyl-carrier protein] (n-C14:1) -> Acyl carrier protein + Tetradecanoyl-phosphate (n-C14:1)  (cytosol)
   Genes: WP_036583874.1

14. Acylphosphatase (C14:1)
   H2O + Tetradecanoyl-phosphate (n-C14:1) -> 2 H+ + Phosphate + Tetradecenoate (n-C14:1)  (cytosol)

15. Acyl-(acyl carrier protein):phosphate acyltransferase (C16:0)
   H+ + Palmitoyl-ACP (n-C16:0ACP) + Phosphate -> Acyl carrier protein + Hexadecanoyl-phosphate (n-C16:0)  (cytosol)
   Genes: WP_036583874.1

16. Acyl-phosphate:glycerol-3-phosphate acyltransferase (C16:0)
   Glycerol 3-phosphate + Hexadecanoyl-phosphate (n-C16:0) -> 1-hexadecanoyl-sn-glycerol 3-phosphate + H+ + Phosphate  (cytosol)
   Genes: WP_036667083.1

17. 1-hexadecanoyl-sn-glycerol 3-phosphate O-acyltransferase (n-C16:0), EC 2.3.1.51
   1-hexadecanoyl-sn-glycerol 3-phosphate + Palmitoyl-ACP (n-C16:0ACP) -> Acyl carrier protein + 1,2-dihexadecanoyl-sn-glycerol 3-phosphate  (cytosol)
   Genes: WP_036582653.1

18. CDP-diacylglycerol synthetase (n-C16:0), EC 2.7.7.41
   CTP + H+ + 1,2-dihexadecanoyl-sn-glycerol 3-phosphate -> CDP-1,2-dihexadecanoylglycerol + Diphosphate  (cytosol)
   Genes: WP_036579332.1

19. Phosphatidylglycerol synthase (n-C16:0), EC 2.7.8.5
   CDP-1,2-dihexadecanoylglycerol + Glycerol 3-phosphate -> CMP + H+ + Phosphatidylglycerophosphate (dihexadecanoyl, n-C16:0)  (cytosol)
   Genes: WP_036579388.1

20. Phosphatidylglycerol phosphate phosphatase (n-C16:0), EC 3.1.3.27
   H2O + Phosphatidylglycerophosphate (dihexadecanoyl, n-C16:0) -> Phosphatidylglycerol (dihexadecanoyl, n-C16:0) + Phosphate  (cytosol)

21. Phosphatidylserine syntase (n-C16:0), EC 2.7.8.8
   CDP-1,2-dihexadecanoylglycerol + L-Serine -> CMP + H+ + Phosphatidylserine (dihexadecanoyl, n-C16:0)  (cytosol)

22. Phosphatidylserine decarboxylase (n-C16:0), EC 4.1.1.65
   H+ + Phosphatidylserine (dihexadecanoyl, n-C16:0) -> CO2 + Phosphatidylethanolamine (dihexadecanoyl, n-C16:0)  (cytosol)

23. Acyl-(acyl carrier protein):phosphate acyltransferase (C16:1)
   H+ + Cis-hexadec-9-enoyl-[acyl-carrier protein] (n-C16:1) + Phosphate -> Acyl carrier protein + Hexadecanoyl-phosphate (n-C16:1)  (cytosol)
   Genes: WP_036583874.1

24. Acyl-phosphate:glycerol-3-phosphate acyltransferase (C16:1)
   Glycerol 3-phosphate + Hexadecanoyl-phosphate (n-C16:1) -> 1-hexadec-9-enoyl-sn-glycerol 3-phosphate + H+ + Phosphate  (cytosol)
   Genes: WP_036667083.1

25. 1-hexadec-7-enoyl-sn-glycerol 3-phosphate O-acyltransferase (n-C16:1), EC 2.3.1.51
   1-hexadec-9-enoyl-sn-glycerol 3-phosphate + Cis-hexadec-9-enoyl-[acyl-carrier protein] (n-C16:1) -> Acyl carrier protein + 1,2-dihexadec-9-enoyl-sn-glycerol 3-phosphate  (cytosol)
   Genes: WP_036582653.1

26. CDP-diacylglycerol synthetase (n-C16:1), EC 2.7.7.41
   CTP + H+ + 1,2-dihexadec-9-enoyl-sn-glycerol 3-phosphate -> CDP-1,2-dihexadec-9-enoylglycerol + Diphosphate  (cytosol)
   Genes: WP_036579332.1

27. Phosphatidylglycerol synthase (n-C16:1), EC 2.7.8.5
   CDP-1,2-dihexadec-9-enoylglycerol + Glycerol 3-phosphate -> CMP + H+ + Phosphatidylglycerophosphate (dihexadec-9-enoyl, n-C16:1)  (cytosol)
   Genes: WP_036579388.1

28. Phosphatidylglycerol phosphate phosphatase (n-C16:1), EC 3.1.3.27
   H2O + Phosphatidylglycerophosphate (dihexadec-9-enoyl, n-C16:1) -> Phosphatidylglycerol (dihexadec-9-enoyl, n-C16:1) + Phosphate  (cytosol)

29. Acyl-(acyl carrier protein):phosphate acyltransferase (C18:0)
   H+ + Octadecanoyl-ACP (n-C18:0ACP) + Phosphate -> Acyl carrier protein + Octadecanoyl-phosphate (n-C18:0)  (cytosol)
   Genes: WP_036583874.1

30. Acyl-phosphate:glycerol-3-phosphate acyltransferase (C18:0)
   Glycerol 3-phosphate + Octadecanoyl-phosphate (n-C18:0) -> 1-octadecanoyl-sn-glycerol 3-phosphate + H+ + Phosphate  (cytosol)
   Genes: WP_036667083.1

31. 1-octadecanoyl-sn-glycerol 3-phosphate O-acyltransferase (n-C18:0), EC 2.3.1.51
   1-octadecanoyl-sn-glycerol 3-phosphate + Octadecanoyl-ACP (n-C18:0ACP) -> Acyl carrier protein + 1,2-dioctadecanoyl-sn-glycerol 3-phosphate  (cytosol)
   Genes: WP_036582653.1

32. CDP-diacylglycerol synthetase (n-C18:0), EC 2.7.7.41
   CTP + H+ + 1,2-dioctadecanoyl-sn-glycerol 3-phosphate -> CDP-1,2-dioctadecanoylglycerol + Diphosphate  (cytosol)
   Genes: WP_036579332.1

33. Phosphatidylglycerol synthase (n-C18:0), EC 2.7.8.5
   CDP-1,2-dioctadecanoylglycerol + Glycerol 3-phosphate -> CMP + H+ + Phosphatidylglycerophosphate (dioctadecanoyl, n-C18:0)  (cytosol)
   Genes: WP_036579388.1

34. Phosphatidylserine syntase (n-C18:0), EC 2.7.8.8
   CDP-1,2-dioctadecanoylglycerol + L-Serine -> CMP + H+ + Phosphatidylserine (dioctadecanoyl, n-C18:0)  (cytosol)

35. Phosphatidylserine decarboxylase (n-C18:0), EC 4.1.1.65
   H+ + Phosphatidylserine (dioctadecanoyl, n-C18:0) -> CO2 + Phosphatidylethanolamine (dioctadecanoyl, n-C18:0)  (cytosol)

36. Acyl-(acyl carrier protein):phosphate acyltransferase (C18:1)
   H+ + Cis-octadec-11-enoyl-[acyl-carrier protein] (n-C18:1) + Phosphate -> Acyl carrier protein + Octadecanoyl-phosphate (n-C18:1)  (cytosol)
   Genes: WP_036583874.1

37. Acyl-phosphate:glycerol-3-phosphate acyltransferase (C18:1)
   Glycerol 3-phosphate + Octadecanoyl-phosphate (n-C18:1) -> 1-octadec-11-enoyl-sn-glycerol 3-phosphate + H+ + Phosphate  (cytosol)
   Genes: WP_036667083.1

38. 1-octadec-7-enoyl-sn-glycerol 3-phosphate O-acyltransferase (n-C18:1), EC 2.3.1.51
   1-octadec-11-enoyl-sn-glycerol 3-phosphate + Cis-octadec-11-enoyl-[acyl-carrier protein] (n-C18:1) -> Acyl carrier protein + 1,2-dioctadec-11-enoyl-sn-glycerol 3-phosphate  (cytosol)
   Genes: WP_036582653.1

39. CDP-diacylglycerol synthetase (n-C18:1), EC 2.7.7.41
   CTP + H+ + 1,2-dioctadec-11-enoyl-sn-glycerol 3-phosphate -> CDP-1,2-dioctadec-11-enoylglycerol + Diphosphate  (cytosol)
   Genes: WP_036579332.1

40. Phosphatidylglycerol synthase (n-C18:1), EC 2.7.8.5
   CDP-1,2-dioctadec-11-enoylglycerol + Glycerol 3-phosphate -> CMP + H+ + Phosphatidylglycerophosphate (dioctadec-11-enoyl, n-C18:1)  (cytosol)
   Genes: WP_036579388.1

41. Phosphatidylglycerol phosphate phosphatase (n-C18:1), EC 3.1.3.27
   H2O + Phosphatidylglycerophosphate (dioctadec-11-enoyl, n-C18:1) -> Phosphatidylglycerol (dioctadec-11-enoyl, n-C18:1) + Phosphate  (cytosol)

42. Diacylglycerol kinase (n-C12:0)
   1,2-Diacyl-sn-glycerol (didodecanoyl, n-C12:0) + ATP -> ADP + H+ + 1,2-didodecanoyl-sn-glycerol 3-phosphate  (cytosol)
   Genes: WP_081793703.1

43. Diacylglycerol kinase (n-C14:0)
   1,2-Diacyl-sn-glycerol (ditetradecanoyl, n-C14:0) + ATP -> ADP + H+ + 1,2-ditetradecanoyl-sn-glycerol 3-phosphate  (cytosol)
   Genes: WP_081793703.1

44. Diacylglycerol kinase (n-C14:1)
   1,2-Diacyl-sn-glycerol (ditetradec-7-enoyl, n-C14:1) + ATP -> ADP + H+ + 1,2-ditetradec-7-enoyl-sn-glycerol 3-phosphate  (cytosol)
   Genes: WP_081793703.1

45. Diacylglycerol kinase (n-C16:0), EC 2.7.1.107
   1,2-Diacyl-sn-glycerol (dihexadecanoyl, n-C16:0) + ATP -> ADP + H+ + 1,2-dihexadecanoyl-sn-glycerol 3-phosphate  (cytosol)
   Genes: WP_081793703.1

46. Diacylglycerol kinase (n-C16:1)
   1,2-Diacyl-sn-glycerol (dihexadec-9-enoyl, n-C16:1) + ATP -> ADP + H+ + 1,2-dihexadec-9-enoyl-sn-glycerol 3-phosphate  (cytosol)
   Genes: WP_081793703.1

47. Diacylglycerol kinase (n-C18:1)
   1,2-Diacyl-sn-glycerol (dioctadec-11-enoyl, n-C18:1) + ATP -> ADP + H+ + 1,2-dioctadec-11-enoyl-sn-glycerol 3-phosphate  (cytosol)
   Genes: WP_081793703.1

48. Lysophospholipase L2 (2-acylglycerophosphotidate, n-C16:0), EC 3.1.1.5
   2-hexadecanoyl-sn-glycerol 3-phosphate + H2O -> Glycerol 3-phosphate + 2 H+ + Hexadecanoate (n-C16:0)  (cytosol)

49. Glycerol-3-phosphate acyltransferase (C12:0), EC 2.3.1.15
   Dodecanoyl-ACP (n-C12:0ACP) + Glycerol 3-phosphate -> 1-dodecanoyl-sn-glycerol 3-phosphate + Acyl carrier protein  (cytosol)
   Genes: WP_036583874.1

50. Glycerol-3-phosphate acyltransferase (C14:0), EC 2.3.1.15
   Glycerol 3-phosphate + Myristoyl-ACP (n-C14:0ACP) -> 1-tetradecanoyl-sn-glycerol 3-phosphate + Acyl carrier protein  (cytosol)
   Genes: WP_036583874.1

51. Glycerol-3-phosphate acyltransferase (C16:0), EC 2.3.1.15
   Glycerol 3-phosphate + Palmitoyl-ACP (n-C16:0ACP) -> 1-hexadecanoyl-sn-glycerol 3-phosphate + Acyl carrier protein  (cytosol)
   Genes: WP_036583874.1 or WP_036667083.1

52. Glycerol-3-phosphate acyltransferase (C16:1), EC 2.3.1.15
   Glycerol 3-phosphate + Cis-hexadec-9-enoyl-[acyl-carrier protein] (n-C16:1) -> 1-hexadec-9-enoyl-sn-glycerol 3-phosphate + Acyl carrier protein  (cytosol)
   Genes: WP_036583874.1 or WP_036667083.1

53. Glycerol-3-phosphate acyltransferase (C18:0), EC 2.3.1.15
   Glycerol 3-phosphate + Octadecanoyl-ACP (n-C18:0ACP) -> 1-octadecanoyl-sn-glycerol 3-phosphate + Acyl carrier protein  (cytosol)
   Genes: WP_036583874.1 or WP_036667083.1

54. Glycerol-3-phosphate acyltransferase (C18:1), EC 2.3.1.15
   Glycerol 3-phosphate + Cis-octadec-11-enoyl-[acyl-carrier protein] (n-C18:1) -> 1-octadec-11-enoyl-sn-glycerol 3-phosphate + Acyl carrier protein  (cytosol)
   Genes: WP_036583874.1 or WP_036667083.1

55. Glycerol-3-phosphate dehydrogenase (NAD), EC 1.1.1.94
   Glycerol 3-phosphate + NAD+ <-> Dihydroxyacetone phosphate + H+ + NADH  (cytosol)
   Genes: WP_036667084.1

56. Glycerol 3 phosphate dehydrogenase  menaquinone 7
   Glycerol 3-phosphate + Menaquinone 7 -> Dihydroxyacetone phosphate + Menaquinol 7  (cytosol)
   Genes: WP_036584797.1

57. Lysophospholipase L2 (2-acylglycerophosphoethanolamine, n-C16:0), EC 3.1.1.5
   2-Acyl-sn-glycero-3-phosphoethanolamine (n-C16:0) + H2O -> Sn-Glycero-3-phosphoethanolamine + H+ + Hexadecanoate (n-C16:0)  (cytosol)
   Genes: WP_051588093.1

58. Glycerophosphodiester phosphodiesterase (Glycerophosphoethanolamine), EC 3.1.4.46
   Sn-Glycero-3-phosphoethanolamine + H2O -> Ethanolamine + Glycerol 3-phosphate + H+  (cytosol)
   Genes: WP_036580792.1 or WP_051602286.1

59. Lysophospholipase L2 (2-acylglycerophosphoethanolamine, n-C18:0), EC 3.1.1.5
   2-Acyl-sn-glycero-3-phosphoethanolamine (n-C18:0) + H2O -> Sn-Glycero-3-phosphoethanolamine + H+ + Octadecanoate (n-C18:0)  (cytosol)
   Genes: WP_051588093.1

60. 2-acyl-glycerophospho-glycerol acyltransferase (n-C18:0)
   2-Acyl-sn-glycero-3-phosphoglycerol (n-C18:0) + ATP + Octadecanoate (n-C18:0) -> AMP + Phosphatidylglycerol (dioctadecanoyl, n-C18:0) + Diphosphate  (cytosol)

61. Lysophospholipase L2 (2-acylglycerophosphoglycerol, n-C12:0)
   2-Acyl-sn-glycero-3-phosphoglycerol (n-C12:0) + H2O -> Dodecanoate (n-C12:0) + Glycerophosphoglycerol + H+  (cytosol)

62. 2-acyl-glycerophospho-ethanolamine acyltransferase (n-C12:0)
   2-Acyl-sn-glycero-3-phosphoethanolamine (n-C12:0) + ATP + Dodecanoate (n-C12:0) -> AMP + Phosphatidylethanolamine (didodecanoyl, n-C12:0) + Diphosphate  (cytosol)

63. Glycerophosphodiester phosphodiesterase (Glycerophosphoglycerol), EC 3.1.4.46
   Glycerophosphoglycerol + H2O -> Glycerol + Glycerol 3-phosphate + H+  (cytosol)
   Genes: WP_036580792.1 or WP_051602286.1

64. Lysophospholipase L2 (2-acylglycerophosphoglycerol, n-C14:0)
   2-Acyl-sn-glycero-3-phosphoglycerol (n-C14:0) + H2O -> Glycerophosphoglycerol + H+ + Tetradecanoate (n-C14:0)  (cytosol)

65. 2-acyl-glycerophospho-ethanolamine acyltransferase (n-C14:0)
   2-Acyl-sn-glycero-3-phosphoethanolamine (n-C14:0) + ATP + Tetradecanoate (n-C14:0) -> AMP + Phosphatidylethanolamine (ditetradecanoyl, n-C14:0) + Diphosphate  (cytosol)

66. Lysophospholipase L2 (2-acylglycerophosphoglycerol, n-C16:1)
   2-Acyl-sn-glycero-3-phosphoglycerol (n-C16:1) + H2O -> Glycerophosphoglycerol + H+ + Hexadecenoate (n-C16:1)  (cytosol)

67. 2-acyl-glycerophospho-ethanolamine acyltransferase (n-C16:1)
   2-Acyl-sn-glycero-3-phosphoethanolamine (n-C16:1) + ATP + Hexadecenoate (n-C16:1) -> AMP + Phosphatidylethanolamine (dihexadec-9enoyl, n-C16:1) + Diphosphate  (cytosol)

68. Lysophospholipase L2 (2-acylglycerophosphoglycerol, n-C18:0)
   2-Acyl-sn-glycero-3-phosphoglycerol (n-C18:0) + H2O -> Glycerophosphoglycerol + H+ + Octadecanoate (n-C18:0)  (cytosol)

69. Lysophospholipase L2 (2-acylglycerophosphoglycerol, n-C18:1)
   2-Acyl-sn-glycero-3-phosphoglycerol (n-C18:1) + H2O -> Glycerophosphoglycerol + H+ + Octadecenoate (n-C18:1)  (cytosol)

70. 2-acyl-glycerophospho-ethanolamine acyltransferase (n-C18:1)
   2-Acyl-sn-glycero-3-phosphoethanolamine (n-C18:1) + ATP + Octadecenoate (n-C18:1) -> AMP + Phosphatidylethanolamine (dioctadec-11-enoyl, n-C18:1) + Diphosphate  (cytosol)

71. Phosphatidate phosphatase (periplasmic, n-C14:1)
   H2O + 1,2-ditetradec-7-enoyl-sn-glycerol 3-phosphate -> 1,2-Diacyl-sn-glycerol (ditetradec-7-enoyl, n-C14:1) + Phosphate  (periplasm)

72. Phosphatidylglycerol phosphate phosphatase (periplasm, n-C14:0), EC 3.1.3.27
   H2O + Phosphatidylglycerophosphate (didodecanoyl, n-C12:0) -> Phosphatidylglycerol (didodecanoyl, n-C12:0) + Phosphate  (periplasm)

73. Cardiolipin synthase (periplasmic, n-C12:0)
   2 Phosphatidylglycerol (didodecanoyl, n-C12:0) <-> Cardiolipin (tetradodecanoyl, n-C12:0) + Glycerol  (periplasm)

74. Cardiolipin hydrolase (periplasm, n-C12:0)
   Cardiolipin (tetradodecanoyl, n-C12:0) + H2O -> H+ + 1,2-didodecanoyl-sn-glycerol 3-phosphate + Phosphatidylglycerol (didodecanoyl, n-C12:0)  (periplasm)

75. Phosphatidate phosphatase (periplasmic, n-C12:0)
   H2O + 1,2-didodecanoyl-sn-glycerol 3-phosphate -> 1,2-Diacyl-sn-glycerol (didodecanoyl, n-C12:0) + Phosphate  (periplasm)

76. Phospholipase A1 (phosphatidylglycerol, n-C12:0) (periplasm)
   H2O + Phosphatidylglycerol (didodecanoyl, n-C12:0) -> 2-Acyl-sn-glycero-3-phosphoglycerol (n-C12:0) + Dodecanoate (n-C12:0) + H+  (periplasm)

77. Cardiolipin synthase (periplasmic, n-C14:0)
   2 Phosphatidylglycerol (ditetradecanoyl, n-C14:0) <-> Cardiolipin (tetratetradecanoyl, n-C14:0) + Glycerol  (periplasm)

78. Cardiolipin hydrolase (periplasm, n-C14:0)
   Cardiolipin (tetratetradecanoyl, n-C14:0) + H2O -> H+ + 1,2-ditetradecanoyl-sn-glycerol 3-phosphate + Phosphatidylglycerol (ditetradecanoyl, n-C14:0)  (periplasm)

79. Phosphatidate phosphatase (periplasmic, n-C14:0)
   H2O + 1,2-ditetradecanoyl-sn-glycerol 3-phosphate -> 1,2-Diacyl-sn-glycerol (ditetradecanoyl, n-C14:0) + Phosphate  (periplasm)

80. Phospholipase A1 (phosphatidylglycerol, n-C14:0) (periplasm)
   H2O + Phosphatidylglycerol (ditetradecanoyl, n-C14:0) -> 2-Acyl-sn-glycero-3-phosphoglycerol (n-C14:0) + H+ + Tetradecanoate (n-C14:0)  (periplasm)

81. Cardiolipin synthase (periplasmic, n-C16:0)
   2 Phosphatidylglycerol (dihexadecanoyl, n-C16:0) <-> Cardiolipin (tetrahexadecanoyl, n-C16:0) + Glycerol  (periplasm)

82. Cardiolipin hydrolase (periplasm, n-C16:0)
   Cardiolipin (tetrahexadecanoyl, n-C16:0) + H2O -> H+ + 1,2-dihexadecanoyl-sn-glycerol 3-phosphate + Phosphatidylglycerol (dihexadecanoyl, n-C16:0)  (periplasm)

83. Phosphatidate phosphatase (periplasmic, n-C16:0), EC 3.1.3.4
   H2O + 1,2-dihexadecanoyl-sn-glycerol 3-phosphate -> 1,2-Diacyl-sn-glycerol (dihexadecanoyl, n-C16:0) + Phosphate  (periplasm)

84. Phospholipase A1 (phosphatidate, n-C16:0) (periplasm), EC 3.1.1.32
   H2O + 1,2-dihexadecanoyl-sn-glycerol 3-phosphate -> 2-hexadecanoyl-sn-glycerol 3-phosphate + Hexadecanoate (n-C16:0)  (periplasm)

85. Cardiolipin synthase (periplasmic, n-C16:1)
   2 Phosphatidylglycerol (dihexadec-9-enoyl, n-C16:1) <-> Cardiolipin (tetrahexadec-9-enoyl, n-C16:1) + Glycerol  (periplasm)

86. Cardiolipin hydrolase (periplasm, n-C16:1)
   Cardiolipin (tetrahexadec-9-enoyl, n-C16:1) + H2O -> H+ + 1,2-dihexadec-9-enoyl-sn-glycerol 3-phosphate + Phosphatidylglycerol (dihexadec-9-enoyl, n-C16:1)  (periplasm)

87. Phosphatidate phosphatase (periplasmic, n-C16:1)
   H2O + 1,2-dihexadec-9-enoyl-sn-glycerol 3-phosphate -> 1,2-Diacyl-sn-glycerol (dihexadec-9-enoyl, n-C16:1) + Phosphate  (periplasm)

88. Phospholipase A1 (phosphatidylglycerol, n-C16:1) (periplasm)
   H2O + Phosphatidylglycerol (dihexadec-9-enoyl, n-C16:1) -> 2-Acyl-sn-glycero-3-phosphoglycerol (n-C16:1) + H+ + Hexadecenoate (n-C16:1)  (periplasm)

89. Cardiolipin synthase (periplasmic, n-C18:1)
   2 Phosphatidylglycerol (dioctadec-11-enoyl, n-C18:1) <-> Cardiolipin (tetraoctadec-11-enoyl, n-C18:1) + Glycerol  (periplasm)

90. Cardiolipin hydrolase (periplasm, n-C18:1)
   Cardiolipin (tetraoctadec-11-enoyl, n-C18:1) + H2O -> H+ + 1,2-dioctadec-11-enoyl-sn-glycerol 3-phosphate + Phosphatidylglycerol (dioctadec-11-enoyl, n-C18:1)  (periplasm)

91. Phosphatidate phosphatase (periplasmic, n-C18:1)
   H2O + 1,2-dioctadec-11-enoyl-sn-glycerol 3-phosphate -> 1,2-Diacyl-sn-glycerol (dioctadec-11-enoyl, n-C18:1) + Phosphate  (periplasm)

92. Phospholipase A1 (phosphatidylglycerol, n-C18:1) (periplasm)
   H2O + Phosphatidylglycerol (dioctadec-11-enoyl, n-C18:1) -> 2-Acyl-sn-glycero-3-phosphoglycerol (n-C18:1) + H+ + Octadecenoate (n-C18:1)  (periplasm)

93. Phosphatidylglycerol phosphate phosphatase (periplasm, n-C14:0)
   H2O + Phosphatidylglycerophosphate (ditetradecanoyl, n-C14:0) -> Phosphatidylglycerol (ditetradecanoyl, n-C14:0) + Phosphate  (periplasm)

94. Phosphatidylglycerol phosphate phosphatase (periplasm, n-C16:0), EC 3.1.3.27
   H2O + Phosphatidylglycerophosphate (dihexadecanoyl, n-C16:0) -> Phosphatidylglycerol (dihexadecanoyl, n-C16:0) + Phosphate  (periplasm)

95. Phosphatidylglycerol phosphate phosphatase (periplasm, n-C16:1), EC 3.1.3.27
   H2O + Phosphatidylglycerophosphate (dihexadec-9-enoyl, n-C16:1) -> Phosphatidylglycerol (dihexadec-9-enoyl, n-C16:1) + Phosphate  (periplasm)

96. Phosphatidylglycerol phosphate phosphatase (periplasm, n-C18:0), EC 3.1.3.27
   H2O + Phosphatidylglycerophosphate (dioctadecanoyl, n-C18:0) -> Phosphatidylglycerol (dioctadecanoyl, n-C18:0) + Phosphate  (periplasm)

97. Phospholipase A1 (phosphatidylglycerol, n-C18:0) (periplasm)
   H2O + Phosphatidylglycerol (dioctadecanoyl, n-C18:0) -> 2-Acyl-sn-glycero-3-phosphoglycerol (n-C18:0) + H+ + Octadecanoate (n-C18:0)  (periplasm)

98. Phosphatidylglycerol phosphate phosphatase (periplasm, n-C18:1), EC 3.1.3.27
   H2O + Phosphatidylglycerophosphate (dioctadec-11-enoyl, n-C18:1) -> Phosphatidylglycerol (dioctadec-11-enoyl, n-C18:1) + Phosphate  (periplasm)

99. Phospholipase A1 (phosphatidylethanolamine, n-C12:0) (periplasm)
   H2O + Phosphatidylethanolamine (didodecanoyl, n-C12:0) -> 2-Acyl-sn-glycero-3-phosphoethanolamine (n-C12:0) + Dodecanoate (n-C12:0) + H+  (periplasm)

100. Phospholipase A1 (phosphatidylethanolamine, n-C14:0) (periplasm)
   H2O + Phosphatidylethanolamine (ditetradecanoyl, n-C14:0) -> 2-Acyl-sn-glycero-3-phosphoethanolamine (n-C14:0) + H+ + Tetradecanoate (n-C14:0)  (periplasm)

101. Phospholipase A1 (phosphatidylethanolamine, n-C16:0) (periplasm), EC 3.1.1.32
   H2O + Phosphatidylethanolamine (dihexadecanoyl, n-C16:0) -> 2-Acyl-sn-glycero-3-phosphoethanolamine (n-C16:0) + H+ + Hexadecanoate (n-C16:0)  (periplasm)

102. Phospholipase A1 (phosphatidylethanolamine, n-C16:1) (periplasm)
   H2O + Phosphatidylethanolamine (dihexadec-9enoyl, n-C16:1) -> 2-Acyl-sn-glycero-3-phosphoethanolamine (n-C16:1) + H+ + Hexadecenoate (n-C16:1)  (periplasm)

103. Phospholipase A1 (phosphatidylethanolamine, n-C18:0) (periplasm), EC 3.1.1.32
   H2O + Phosphatidylethanolamine (dioctadecanoyl, n-C18:0) -> 2-Acyl-sn-glycero-3-phosphoethanolamine (n-C18:0) + H+ + Octadecanoate (n-C18:0)  (periplasm)

104. Phospholipase A1 (phosphatidylethanolamine, n-C18:1) (periplasm)
   H2O + Phosphatidylethanolamine (dioctadec-11-enoyl, n-C18:1) -> 2-Acyl-sn-glycero-3-phosphoethanolamine (n-C18:1) + H+ + Octadecenoate (n-C18:1)  (periplasm)

105. Sulfite reductase
   5 H+ + 3 NADH + Sulfite -> 3 H2O + Hydrogen sulfide + 3 NAD+  (cytosol)

Genes: WP_036583874.1, WP_036582653.1, WP_036667083.1, WP_081793703.1, WP_036579332.1, WP_036667084.1, WP_036584797.1, WP_036580792.1, WP_051602286.1, WP_051588093.1, WP_036579388.1

Subsystem: Glycerophospholipid metabolism